One subsystem of Gut microbiome atlas model msp_1991, a genome-scale metabolic model of unclassified Lachnospiraceae (metagenomic species pangenome msp_1991): 6 reactions.
The model file names no subsystems; reactions are grouped by the subsystem or pathway that their identifiers have in BiGG, VMH, KEGG or MetaCyc, so a group may be only a fragment of its pathway.

reaction | equation | compartment | EC | gene rule | PMID
Sphinganine:NADP+ 3-oxidoreductase | NADPH + H+ + 3-Dehydrosphinganine => NADP + Sphinganine | cytosol | 1.1.1.102 | - | -
beta-D-Galactosyl-1,4-beta-D-glucosylceramide galactohydrolase | H2O + LacCer => beta D-Galactose + Glucocerebroside | cytosol | 3.2.1.23 | - | -
D-Glucosyl-N-acylsphingosine glucohydrolase | H2O + Glucocerebroside => D-Glucose + Ceramide | cytosol | 3.2.1.45 | - | -
Acylneuraminyl hydrolase | H2O + GM4 => Neu5Ac + Cerebroside | cytosol | 3.2.1.18 | - | -
beta-D-Galactosyl-1,4-beta-D-glucosylceramide galactohydrolase | H2O + LacCer => Galactose + Glucocerebroside | cytosol | 3.2.1.23 | - | -
Digalactosylceramide galactohydrolase | H2O + Digalactosylceramide => Galactose + Cerebroside | cytosol | 3.2.1.22 | - | -

Subsystem: Sphingolipid metabolism